L-phenylalanine biosynthesis in Alicyclobacillus sacchari

Class: Amino-acid biosynthesis. Proteins placed by automatic annotation (unreviewed entries).

Sub-pathway: phenylpyruvate from prephenate
Step 1 of 1: prephenate dehydratase (EC 4.2.1.51). Genes: C7445_10266 (A0A4R8LSI1)
  prephenate + H(+) = 3-phenylpyruvate + CO2 + H2O [RHEA:21648]
